L-kynurenine degradation in Sinimarinibacterium flocculans

Class: Amino-acid degradation. Proteins placed by automatic annotation (unreviewed entries).

Sub-pathway: L-alanine and anthranilate from L-kynurenine
Step 1 of 1: kynureninase (EC 3.7.1.3). Genes: kynU (C8D93_107212, A0A318EBL1)
  3-hydroxy-L-kynurenine + H2O = 3-hydroxyanthranilate + L-alanine + H(+) [RHEA:25143]
  L-kynurenine + H2O = anthranilate + L-alanine + H(+) [RHEA:16813]
